# Pentose phosphate pathway - Dermabacter hominis
KEGG pathway dhm00030
Organism: Dermabacter hominis (Prokaryotes > Bacteria > Actinomycetota > Dermabacter)
Derived from the reference map by orthology, which does not show that the pathway is active here.
Class: Metabolism > Carbohydrate metabolism

## Pentose phosphate pathway, non-oxidative phase, fructose-6P => ribose-5P (module M00007, complete in this genome)
1. D-Fructose 6-phosphate + D-Glyceraldehyde 3-phosphate <=> D-Erythrose 4-phosphate + D-Xylulose 5-phosphate (R01067, EC 2.2.1.1). Catalysed by transketolase: tkt (CYJ49_000510).
2. D-Erythrose 4-phosphate + D-Fructose 6-phosphate <=> Sedoheptulose 7-phosphate + D-Glyceraldehyde 3-phosphate. Sedoheptulose 7-phosphate + D-Glyceraldehyde 3-phosphate <=> D-Erythrose 4-phosphate + D-Fructose 6-phosphate (R08575, EC 2.2.1.2). Catalysed by transaldolase: tal (CYJ49_000505).
3. Sedoheptulose 7-phosphate + D-Glyceraldehyde 3-phosphate <=> D-Ribose 5-phosphate + D-Xylulose 5-phosphate (R01641, EC 2.2.1.1). Catalysed by transketolase: tkt.
4. D-Xylulose 5-phosphate <=> D-Ribulose 5-phosphate. D-Ribulose 5-phosphate <=> D-Xylulose 5-phosphate (R01529, EC 5.1.3.1). Catalysed by ribulose-phosphate 3-epimerase: rpe (CYJ49_000735).
5. D-Ribulose 5-phosphate <=> D-Ribose 5-phosphate. D-Ribose 5-phosphate <=> D-Ribulose 5-phosphate (R01056, EC 5.3.1.6). Catalysed by ribose 5-phosphate isomerase B: CYJ49_002265.

## Pentose phosphate pathway (Pentose phosphate cycle) (module M00004, partly present)
1. beta-D-Glucose 6-phosphate => D-Glucono-1,5-lactone 6-phosphate. Reaction R02736 or R10907. No gene is listed for this step.
2. D-Glucono-1,5-lactone 6-phosphate => 6-Phospho-D-gluconate. Reaction R02035. No gene is listed for this step.
3. 6-Phospho-D-gluconate => D-Ribulose 5-phosphate. 6-Phospho-D-gluconate + NADP+ <=> D-Ribulose 5-phosphate + CO2 + NADPH + H+ (R01528, EC 1.1.1.44). Catalysed by 6-phosphogluconate dehydrogenase: gndA (CYJ49_004335). Alternatively: 6-Phospho-D-gluconate + NAD+ <=> D-Ribulose 5-phosphate + CO2 + NADH + H+ (R10221, EC 1.1.1.343). Catalysed by 6-phosphogluconate dehydrogenase: gndA.
4. D-Ribulose 5-phosphate <=> D-Xylulose 5-phosphate. Reaction R01529 (rpe), as in step 4 of module M00007.
5. From the product of step 3: D-Ribulose 5-phosphate <=> D-Ribose 5-phosphate. Reaction R01056 (CYJ49_002265), as in step 5 of module M00007.
6. D-Ribose 5-phosphate + D-Xylulose 5-phosphate <=> Sedoheptulose 7-phosphate + D-Glyceraldehyde 3-phosphate. Reaction R01641 (tkt), as in step 3 of module M00007.
7. Sedoheptulose 7-phosphate + D-Glyceraldehyde 3-phosphate <=> D-Erythrose 4-phosphate + D-Fructose 6-phosphate. Reaction R08575 (tal), as in step 2 of module M00007.
8. D-Erythrose 4-phosphate + D-Xylulose 5-phosphate <=> D-Fructose 6-phosphate + D-Glyceraldehyde 3-phosphate. Reaction R01067 (tkt), as in step 1 of module M00007.
9. D-Fructose 6-phosphate <=> alpha-D-Glucose 6-phosphate. alpha-D-Glucose 6-phosphate <=> D-Fructose 6-phosphate (R13199, EC 5.3.1.9). Catalysed by glucose-6-phosphate isomerase: pgi (CYJ49_002620).
10. alpha-D-Glucose 6-phosphate <=> beta-D-Glucose 6-phosphate (R02739, EC 5.3.1.9). Catalysed by glucose-6-phosphate isomerase: pgi.

## Formaldehyde assimilation, ribulose monophosphate pathway (module M00345, partly present)
1. D-Ribulose 5-phosphate + Formaldehyde <=> D-arabino-Hex-3-ulose 6-phosphate. Reaction R05338. No gene is listed for this step.
2. D-arabino-Hex-3-ulose 6-phosphate <=> D-Fructose 6-phosphate. Reaction R05339. No gene is listed for this step.
3. D-Fructose 6-phosphate => D-Fructose 1,6-bisphosphate. ATP + D-Fructose 6-phosphate <=> ADP + D-Fructose 1,6-bisphosphate (R00756, EC 2.7.1.11). Catalysed by ATP-dependent phosphofructokinase / diphosphate-dependent phosphofructokinase: CYJ49_002625.
4. D-Fructose 1,6-bisphosphate <=> D-Glyceraldehyde 3-phosphate. D-Fructose 1,6-bisphosphate <=> Glycerone phosphate + D-Glyceraldehyde 3-phosphate (R01068, EC 4.1.2.13). Catalysed by fructose-bisphosphate aldolase, class II: CYJ49_004915, fbaA (CYJ49_007370).

## Further reactions
D-Ribose 5-phosphate <=> 5-Phospho-alpha-D-ribose 1-diphosphate. ATP + D-Ribose 5-phosphate <=> AMP + 5-Phospho-alpha-D-ribose 1-diphosphate (R01049, EC 2.7.6.1). Catalysed by ribose-phosphate pyrophosphokinase: CYJ49_001600.
D-Xylulose 5-phosphate => D-Glyceraldehyde 3-phosphate. D-Xylulose 5-phosphate + Orthophosphate <=> Acetyl phosphate + D-Glyceraldehyde 3-phosphate + H2O (R01621, EC 4.1.2.9). Catalysed by xylulose-5-phosphate/fructose-6-phosphate phosphoketolase: CYJ49_003580.
D-Fructose 6-phosphate <=> D-Fructose 1,6-bisphosphate. Diphosphate + D-Fructose 6-phosphate <=> Orthophosphate + D-Fructose 1,6-bisphosphate (R00764, EC 2.7.1.90). Catalysed by diphosphate-dependent phosphofructokinase: CYJ49_009575; ATP-dependent phosphofructokinase / diphosphate-dependent phosphofructokinase: CYJ49_002625.
alpha-D-Glucose 6-phosphate <=> beta-D-Fructose 6-phosphate (R02740, EC 5.3.1.9). Catalysed by glucose-6-phosphate isomerase: pgi.
D-Gluconic acid => 6-Phospho-D-gluconate. ATP + D-Gluconic acid <=> ADP + 6-Phospho-D-gluconate (R01737, EC 2.7.1.12). Catalysed by gluconokinase: CYJ49_002360.
D-Glucono-1,5-lactone => D-Gluconic acid. D-Glucono-1,5-lactone + H2O <=> D-Gluconic acid (R01519, EC 3.1.1.17). Catalysed by gluconolactonase: CYJ49_002375.
alpha-D-Ribose 1-phosphate <=> D-Ribose 5-phosphate (R01057, EC 5.4.2.2). Catalysed by phosphoglucomutase: pgm (CYJ49_004510).
2-Deoxy-D-ribose 5-phosphate <=> D-Glyceraldehyde 3-phosphate. 2-Deoxy-D-ribose 5-phosphate <=> D-Glyceraldehyde 3-phosphate + Acetaldehyde (R01066, EC 4.1.2.4). Catalysed by deoxyribose-phosphate aldolase: deoC (CYJ49_005055), deoC (CYJ49_008975).
Deoxyribose <=> 2-Deoxy-D-ribose 5-phosphate. 2-Deoxy-D-ribose 5-phosphate + ADP <=> Deoxyribose + ATP (R02750, EC 2.7.1.229). Catalysed by deoxyribokinase: rbsK (CYJ49_005040).

## Modules complete in this genome
PRPP biosynthesis, ribose-5P => PRPP (M00005)
Pentose phosphate pathway, non-oxidative phase, fructose-6P => ribose-5P (M00007)
